Carbohydrates and related molecules in Micromonospora pallida DSM 43817
Subsystem of EMBL GEMs Micromonospora pallida DSM 43817, a genome-scale metabolic model of Micromonospora pallida DSM 43817. It holds 12 reactions and 9 genes.
The model file names no subsystems; reactions are grouped by the subsystem or pathway that their identifiers have in BiGG, VMH, KEGG or MetaCyc, so a group may be only a fragment of its pathway.

1. Alpha amylase (AAMYL_1), EC 3.2.1.1
   Starch -> Dextrin  (extracellular space)
   Genes: WP_091638533.1

2. Aldehyde dehydrogenase  propanal  NAD (ALDD3)
   H2O + NAD+ + Propanal -> 2 H+ + NADH + Propionate (n-C3:0)  (cytosol)
   Genes: WP_091640063.1

3. Aldehyde dehydrogenase  aminoacetaldehyde  NAD (ALDD31_1)
   H2O + NAD+ + Aminoacetaldehyde -> Glycine + H+ + NADH  (cytosol)
   Genes: WP_091640063.1

4. Aldehyde dehydrogenase  hexanal  NAD (ALDD6), EC 1.2.1.3, 1.2.1.36, 1.2.1.48
   H2O + NAD+ + Hexanal -> 2 H+ + Hexanoate (n-C6:0) + NADH  (cytosol)
   Genes: WP_091640063.1

5. Arabinose reductase (ARABRr), EC 1.1.1.2, 1.1.1.21
   L-Arabinose + H+ + NADPH <-> NADP+ + L Arabinitol  (cytosol)
   Genes: WP_091646613.1 or WP_091654111.1

6. FORAMD, EC 3.5.1.49
   H2O + Formamide -> Formate + Ammonium  (cytosol)
   Genes: WP_091647070.1

7. Glucarate dehydratase (GLCRD_1), EC 4.2.1.40
   D-Glucarate -> H2O + 5 Dehydro 4 deoxy D glucarate  (cytosol)
   Genes: WP_091640698.1

8. 5 dehydro 4 deoxyglucarate aldolase (GLCRAL_1), EC 4.1.2.20
   5 Dehydro 4 deoxy D glucarate -> Pyruvate + 2 Hydroxy 3 oxopropanoate  (cytosol)

9. 2 hydroxy 3 oxopropionate reductase  NAD (HOXPRx), EC 1.1.1, 1.1.1.60
   (R)-Glycerate + NAD+ <-> H+ + NADH + 2 Hydroxy 3 oxopropanoate  (cytosol)

10. Glyoxalate carboligase (GLXCBL), EC 4.1.1.47
   2 Glyoxylate + H+ -> CO2 + 2 Hydroxy 3 oxopropanoate  (cytosol)
   Genes: WP_091642971.1

11. Gluconokinase (GNKr), EC 2.7.1.12
   ATP + D Gluconate -> 6-Phospho-D-gluconate + ADP + H+  (cytosol)
   Genes: WP_091644372.1

12. Alpha N arabinofuranosidase (LAAF)
   3 H2O + Alpha L Arabinan -> 3 L-Arabinose  (extracellular space)
   Genes: WP_091649922.1